MapMan bin: Protein modification > phosphorylation > TKL protein kinase superfamily > RLCK-VIII receptor-like protein kinase families > receptor-like protein kinase (RLCK-VIII-sis)
Species: Tarenaya hassleriana
Database: MapMan bin assignment (PLAZA 5.0)
Identifier: 18.4.1.38.2
Parent bin: Protein modification > phosphorylation > TKL protein kinase superfamily > RLCK-VIII receptor-like protein kinase families

Genes assigned to this bin (1):
- THA.LOC104800595
